Riboflavin biosynthesis in Sphingopyxis italica

Class: Cofactor biosynthesis. Proteins placed by automatic annotation (unreviewed entries).

Sub-pathway: 2-hydroxy-3-oxobutyl phosphate from D-ribulose 5-phosphate
Step 1 of 1: 3,4-dihydroxy-2-butanone-4-phosphate synthase (EC 4.1.99.12). Genes: ribB (GGR90_001252, A0A7X5XQ03)
  D-ribulose 5-phosphate = (2S)-2-hydroxy-3-oxobutyl phosphate + formate + H(+) [RHEA:18457]

Sub-pathway: 5-amino-6-(D-ribitylamino)uracil from GTP
Step 1 of 4: GTP cyclohydrolase II (EC 3.5.4.25). Genes: ribA (GGR90_002924, A0A7X6BAC3)
  GTP + 4 H2O = 2,5-diamino-6-hydroxy-4-(5-phosphoribosylamino)-pyrimidine + formate + 2 phosphate + 3 H(+) [RHEA:23704]
Step 2 of 4: diaminohydroxyphosphoribosylaminopyrimidine deaminase (EC 3.5.4.26); 5-amino-6-(5-phosphoribosylamino)uracil reductase (EC 1.1.1.193). Genes: GGR90_001238 (A0A7X6B8J5)
  2,5-diamino-6-hydroxy-4-(5-phosphoribosylamino)-pyrimidine + H2O + H(+) = 5-amino-6-(5-phospho-D-ribosylamino)uracil + NH4(+) [RHEA:21868]
  5-amino-6-(5-phospho-D-ribitylamino)uracil + NADP(+) = 5-amino-6-(5-phospho-D-ribosylamino)uracil + NADPH + H(+) [RHEA:17845]

Sub-pathway: riboflavin from 2-hydroxy-3-oxobutyl phosphate and 5-amino-6-(D-ribitylamino)uracil
Step 1 of 2: 6,7-dimethyl-8-ribityllumazine synthase (EC 2.5.1.78). Genes: ribH (GGR90_001250, A0A7X5XQL0)
  (2S)-2-hydroxy-3-oxobutyl phosphate + 5-amino-6-(D-ribitylamino)uracil = 6,7-dimethyl-8-(1-D-ribityl)lumazine + phosphate + 2 H2O + H(+) [RHEA:26152]
